Malonyl-CoA biosynthesis in Microvirga aerophila

Class: Lipid metabolism. Proteins placed by automatic annotation (unreviewed entries).

Sub-pathway: malonyl-CoA from acetyl-CoA
Step 1 of 1: biotin carboxylase (EC 6.3.4.14). Genes: MAE02_13320 (A0A512BNU6)
  N(6)-biotinyl-L-lysyl-[protein] + hydrogencarbonate + ATP = N(6)-carboxybiotinyl-L-lysyl-[protein] + ADP + phosphate + H(+) [RHEA:13501]
Step 1 of 1: acetyl-CoA carboxytransferase (EC 2.1.3.15). Genes: accD_1 (MAE02_23960, A0A512BRU3), accA_2 (MAE02_60810, A0A512C2E6)
  N(6)-carboxybiotinyl-L-lysyl-[protein] + acetyl-CoA = N(6)-biotinyl-L-lysyl-[protein] + malonyl-CoA [RHEA:54728]
